Organism: Leersia perrieri
Source: PlantRegMap
Method: promoter scan with the factor's binding motif, no further support

Genes with the motif in their promoter (463):
EIF6, EPlLPEG00000000001, EPlLPEG00000000002, EPlLPEG00000000044, EPlLPEG00000000107, EPlLPEG00000000108, EPlLPEG00000000109, EPlLPEG00000000110, EPlLPEG00000000212, EPlLPEG00000000435, EPlLPEG00000000729, EPlLPEG00000001241, EPlLPEG00000001255, EPlLPEG00000001263, EPlLPEG00000001493, EPlLPEG00000001965, LPERR01G00430, LPERR01G01310, LPERR01G01340, LPERR01G01630, LPERR01G03400, LPERR01G03410, LPERR01G04540, LPERR01G04550, LPERR01G04570,
LPERR01G04640, LPERR01G05580, LPERR01G05790, LPERR01G05890, LPERR01G06180, LPERR01G06210, LPERR01G06480, LPERR01G07030, LPERR01G07540, LPERR01G07780, LPERR01G09380, LPERR01G09390, LPERR01G09600, LPERR01G10160, LPERR01G10380, LPERR01G10970, LPERR01G11760, LPERR01G12950, LPERR01G13070, LPERR01G13340, LPERR01G14580, LPERR01G14800, LPERR01G15450, LPERR01G15960, LPERR01G16290,
LPERR01G18110, LPERR01G18490, LPERR01G18530, LPERR01G19010, LPERR01G20220, LPERR01G20870, LPERR01G21640, LPERR01G21700, LPERR01G21780, LPERR01G22430, LPERR01G23630, LPERR01G27160, LPERR01G27470, LPERR01G27840, LPERR01G28610, LPERR01G31230, LPERR01G31270, LPERR01G31720, LPERR01G33080, LPERR01G33240, LPERR01G33290, LPERR01G33910, LPERR01G34420, LPERR01G34640, LPERR01G35270,
LPERR01G35280, LPERR01G35900, LPERR01G38910, LPERR02G00170, LPERR02G00970, LPERR02G01040, LPERR02G01430, LPERR02G01460, LPERR02G02930, LPERR02G03980, LPERR02G04090, LPERR02G05030, LPERR02G05160, LPERR02G05660, LPERR02G07040, LPERR02G08010, LPERR02G09100, LPERR02G09390, LPERR02G09630, LPERR02G09790, LPERR02G10640, LPERR02G10680, LPERR02G12200, LPERR02G12330, LPERR02G13330,
LPERR02G14190, LPERR02G14570, LPERR02G15240, LPERR02G15730, LPERR02G16800, LPERR02G16850, LPERR02G17130, LPERR02G17830, LPERR02G17890, LPERR02G18080, LPERR02G18760, LPERR02G20050, LPERR02G22240, LPERR02G22920, LPERR02G23680, LPERR02G24740, LPERR02G24750, LPERR02G25000, LPERR02G26710, LPERR02G28780, LPERR02G29120, LPERR02G29130, LPERR02G29950, LPERR02G30610, LPERR02G30630,
LPERR02G30640, LPERR02G30730, LPERR02G31950, LPERR03G00390, LPERR03G02420, LPERR03G03260, LPERR03G03690, LPERR03G03870, LPERR03G04420, LPERR03G04650, LPERR03G05020, LPERR03G05370, LPERR03G05400, LPERR03G05560, LPERR03G07560, LPERR03G10840, LPERR03G11230, LPERR03G11850, LPERR03G11910, LPERR03G13220, LPERR03G13700, LPERR03G15590, LPERR03G15910, LPERR03G16580, LPERR03G16610,
LPERR03G16790, LPERR03G17970, LPERR03G18610, LPERR03G19120, LPERR03G20400, LPERR03G21720, LPERR03G23410, LPERR03G23490, LPERR03G23540, LPERR03G26210, LPERR03G26770, LPERR03G28580, LPERR03G30770, LPERR03G31060, LPERR03G32440, LPERR03G33140, LPERR03G33180, LPERR03G34160, LPERR03G34880, LPERR04G01220, LPERR04G03390, LPERR04G03690, LPERR04G05050, LPERR04G07320, LPERR04G07460,
LPERR04G08780, LPERR04G09320, LPERR04G11170, LPERR04G11240, LPERR04G11710, LPERR04G12240, LPERR04G12580, LPERR04G12820, LPERR04G13050, LPERR04G14240, LPERR04G14680, LPERR04G14770, LPERR04G16180, LPERR04G17300, LPERR04G17430, LPERR04G17870, LPERR04G19420, LPERR04G20850, LPERR04G22670, LPERR04G23370, LPERR04G24900, LPERR04G25710, LPERR05G00980, LPERR05G01020, LPERR05G04330,
LPERR05G04530, LPERR05G04630, LPERR05G05220, LPERR05G05430, LPERR05G05840, LPERR05G07090, LPERR05G08430, LPERR05G09020, LPERR05G09030, LPERR05G09920, LPERR05G11550, LPERR05G11590, LPERR05G11900, LPERR05G12260, LPERR05G16340, LPERR05G16630, LPERR05G16850, LPERR05G17270, LPERR05G17770, LPERR05G17960, LPERR05G18640, LPERR05G18800, LPERR05G18960, LPERR05G18970, LPERR05G18990,
LPERR05G19090, LPERR05G19100, LPERR05G19150, LPERR05G19430, LPERR05G19440, LPERR05G19700, LPERR05G20540, LPERR05G21670, LPERR05G22400, LPERR06G02200, LPERR06G03020, LPERR06G04330, LPERR06G04810, LPERR06G04860, LPERR06G04870, LPERR06G05970, LPERR06G08390, LPERR06G08870, LPERR06G09820, LPERR06G10180, LPERR06G11220, LPERR06G11380, LPERR06G11700, LPERR06G11940, LPERR06G12750,
LPERR06G14980, LPERR06G15370, LPERR06G15410, LPERR06G15490, LPERR06G15520, LPERR06G16210, LPERR06G16820, LPERR06G17290, LPERR06G17300, LPERR06G17810, LPERR06G18100, LPERR06G18630, LPERR06G18680, LPERR06G19120, LPERR06G20560, LPERR06G21370, LPERR06G21890, LPERR06G22250, LPERR06G22260, LPERR06G22880, LPERR06G23360, LPERR07G01390, LPERR07G03360, LPERR07G03830, LPERR07G04120,
LPERR07G04620, LPERR07G04920, LPERR07G05670, LPERR07G05700, LPERR07G06120, LPERR07G06720, LPERR07G07460, LPERR07G08180, LPERR07G08300, LPERR07G09040, LPERR07G09480, LPERR07G09610, LPERR07G11510, LPERR07G11950, LPERR07G12040, LPERR07G12440, LPERR07G13280, LPERR07G14240, LPERR07G14890, LPERR07G15620, LPERR07G16770, LPERR07G18660, LPERR07G18700, LPERR07G18720, LPERR07G19280,
LPERR07G19870, LPERR07G19940, LPERR07G20260, LPERR07G21870, LPERR07G21980, LPERR07G24210, LPERR07G24220, LPERR08G00350, LPERR08G00460, LPERR08G01340, LPERR08G01370, LPERR08G02360, LPERR08G02470, LPERR08G04260, LPERR08G04280, LPERR08G05120, LPERR08G05800, LPERR08G07300, LPERR08G07800, LPERR08G07960, LPERR08G07980, LPERR08G08720, LPERR08G09040, LPERR08G10040, LPERR08G10460,
LPERR08G10720, LPERR08G10860, LPERR08G12490, LPERR08G12580, LPERR08G12620, LPERR08G12630, LPERR08G13310, LPERR08G13440, LPERR08G14550, LPERR08G14810, LPERR08G15110, LPERR08G15350, LPERR08G15410, LPERR08G15870, LPERR08G16000, LPERR08G16600, LPERR08G16650, LPERR08G17640, LPERR08G17660, LPERR08G17820, LPERR08G18360, LPERR08G18370, LPERR08G18460, LPERR08G18680, LPERR08G18890,
LPERR08G19010, LPERR08G19900, LPERR08G20650, LPERR09G02410, LPERR09G03610, LPERR09G03620, LPERR09G04220, LPERR09G05190, LPERR09G06450, LPERR09G06790, LPERR09G07340, LPERR09G08690, LPERR09G09780, LPERR09G12140, LPERR09G12780, LPERR09G13270, LPERR09G13490, LPERR09G14450, LPERR09G14760, LPERR09G15950, LPERR10G00480, LPERR10G00770, LPERR10G00970, LPERR10G02280, LPERR10G03730,
LPERR10G03760, LPERR10G03950, LPERR10G04290, LPERR10G04740, LPERR10G07350, LPERR10G07750, LPERR10G08020, LPERR10G09680, LPERR10G10690, LPERR10G10860, LPERR10G11130, LPERR10G11170, LPERR10G11430, LPERR10G11630, LPERR10G12400, LPERR10G13030, LPERR10G13760, LPERR10G14140, LPERR10G14150, LPERR10G14620, LPERR10G14640, LPERR11G00430, LPERR11G00850, LPERR11G01820, LPERR11G02200,
LPERR11G02480, LPERR11G02690, LPERR11G03870, LPERR11G04610, LPERR11G05620, LPERR11G05800, LPERR11G06140, LPERR11G06300, LPERR11G07220, LPERR11G07830, LPERR11G08740, LPERR11G09010, LPERR11G09420, LPERR11G10480, LPERR11G10890, LPERR11G10990, LPERR11G11270, LPERR11G11300, LPERR11G12050, LPERR11G12470, LPERR11G12750, LPERR11G13000, LPERR11G13940, LPERR11G14800, LPERR11G15360,
LPERR11G16580, LPERR11G17270, LPERR11G17820, LPERR11G18060, LPERR11G19250, LPERR12G02840, LPERR12G02910, LPERR12G03150, LPERR12G03200, LPERR12G03840, LPERR12G04690, LPERR12G05230, LPERR12G06330, LPERR12G07880, LPERR12G08020, LPERR12G10300, LPERR12G10470, LPERR12G10580, LPERR12G10590, LPERR12G10620, LPERR12G10820, LPERR12G11030, LPERR12G11150, LPERR12G11500, LPERR12G12850,
LPERR12G12980, LPERR12G13600, LPERR12G13730, LPERR12G14690, LPERR12G15070, LPERR12G15180, LPERR12G15220, LPERR12G15300, LPERR12G15570, LPERR12G15660, LPERR12G15800, LPERR12G16920, MED11

Regulon: LPERR03G22450 targets
